One subsystem of EMBL GEMs Limnohabitans planktonicus II D5, a genome-scale metabolic model of Limnohabitans planktonicus II D5: 26 reactions and 27 genes.
The model file names no subsystems; reactions are grouped by the subsystem or pathway that their identifiers have in BiGG, VMH, KEGG or MetaCyc, so a group may be only a fragment of its pathway.

- 5-amino-1-(5-phospho-D-ribosyl)imidazole-4-carboxylate ⇌ 5-phosphoribosyl-5-carboxyaminoimidazole in the cytosol. Phosphoribosylaminoimidazole carboxylase (mutase rxn) (EC 5.4.99.18), encoded by WP_053169057.1.
- L-Aspartate + Carbamoyl phosphate → N-Carbamoyl-L-aspartate + H+ + Phosphate in the cytosol. Aspartate carbamoyltransferase (EC 2.1.3.2), encoded by WP_053171915.1.
- (S)-Dihydroorotate + H2O ⇌ N-Carbamoyl-L-aspartate + H+ in the cytosol. Dihydroorotase (EC 3.5.2.3), encoded by WP_053168646.1 or WP_053168986.1 or WP_053169834.1 or WP_053171913.1.
- ATP + L-Glutamine + H2O + UTP → ADP + CTP + L-Glutamate + 2 H+ + Phosphate in the cytosol. CTP synthase (glutamine) (EC 6.3.4.2), encoded by WP_053176419.1.
- (S)-Dihydroorotate + Ubiquinone-8 → Orotate + Ubiquinol-8 in the cytosol. Dihydoorotic acid dehydrogenase (quinone8), encoded by WP_053175978.1.
- Orotidine 5'-phosphate + Diphosphate ⇌ Orotate + 5-Phospho-alpha-D-ribose 1-diphosphate in the cytosol. Orotate phosphoribosyltransferase (EC 2.4.2.10), encoded by WP_053172747.1.
- L-Glutamine + H2O + 5-Phospho-alpha-D-ribose 1-diphosphate → L-Glutamate + Diphosphate + 5-Phospho-beta-D-ribosylamine in the cytosol. Glutamine phosphoribosyldiphosphate amidotransferase (EC 2.4.2.14), encoded by WP_053174820.1.
- ATP + Glycine + 5-Phospho-beta-D-ribosylamine ⇌ ADP + N1-(5-Phospho-D-ribosyl)glycinamide + H+ + Phosphate in the cytosol. Phosphoribosylglycinamide synthase (EC 6.3.4.13), encoded by WP_053175921.1.
- 10-Formyltetrahydrofolate + N1-(5-Phospho-D-ribosyl)glycinamide ⇌ N2-Formyl-N1-(5-phospho-D-ribosyl)glycinamide + H+ + 5,6,7,8-Tetrahydrofolate in the cytosol. Phosphoribosylglycinamide formyltransferase (EC 2.1.2.2), encoded by WP_053170339.1 or WP_053171225.1.
- ATP + N2-Formyl-N1-(5-phospho-D-ribosyl)glycinamide + L-Glutamine + H2O → ADP + 2-(Formamido)-N1-(5-phospho-D-ribosyl)acetamidine + L-Glutamate + H+ + Phosphate in the cytosol. Phosphoribosylformylglycinamidine synthase (EC 6.3.5.3), encoded by WP_053176110.1.
- ATP + 2-(Formamido)-N1-(5-phospho-D-ribosyl)acetamidine → ADP + 5-amino-1-(5-phospho-D-ribosyl)imidazole + 2 H+ + Phosphate in the cytosol. Phosphoribosylaminoimidazole synthase (EC 6.3.3.1), encoded by WP_053174049.1.
- 5-amino-1-(5-phospho-D-ribosyl)imidazole + ATP + Bicarbonate → 5-phosphoribosyl-5-carboxyaminoimidazole + ADP + H+ + Phosphate in the cytosol. Phosphoribosylaminoimidazole carboxylase (EC 6.3.4.18), encoded by WP_053169418.1.
- 10-Formyltetrahydrofolate + 5-Amino-1-(5-Phospho-D-ribosyl)imidazole-4-carboxamide ⇌ 5-Formamido-1-(5-phospho-D-ribosyl)imidazole-4-carboxamide + 5,6,7,8-Tetrahydrofolate in the cytosol. Phosphoribosylaminoimidazolecarboxamide formyltransferase (EC 2.1.2.3), encoded by WP_053171961.1.
- H2O + IMP ⇌ 5-Formamido-1-(5-phospho-D-ribosyl)imidazole-4-carboxamide in the cytosol. IMP cyclohydrolase (EC 3.5.4.10), encoded by WP_053171961.1.
- ATP + Formate + N1-(5-Phospho-D-ribosyl)glycinamide → ADP + N2-Formyl-N1-(5-phospho-D-ribosyl)glycinamide + H+ + Phosphate in the cytosol. GAR transformylase-T (EC 2.1.2.-), encoded by WP_053171225.1.
- (S)-Dihydroorotate + Menaquinone 8 → Menaquinol 8 + Orotate in the cytosol. Dihydroorotic acid (menaquinone-8), encoded by WP_053175978.1.
- (S)-Dihydroorotate + O2 → Hydrogen peroxide + Orotate in the cytosol. Dihydoorotic acid dehydrogenase  irreversible (EC 1.3.99.11), encoded by WP_053175978.1.
- H+ + Orotidine 5'-phosphate → CO2 + UMP in the cytosol. Orotidine-5'-phosphate decarboxylase (EC 4.1.1.23), encoded by WP_053171664.1.
- 5-amino-1-(5-phospho-D-ribosyl)imidazole-4-carboxylate + L-Aspartate + ATP → (S)-2-[5-Amino-1-(5-phospho-D-ribosyl)imidazole-4-carboxamido]succinate + ADP + H+ + Phosphate in the cytosol. Phosphoribosylaminoimidazolesuccinocarboxamide synthase (EC 6.3.2.6), encoded by WP_053169421.1.
- (S)-2-[5-Amino-1-(5-phospho-D-ribosyl)imidazole-4-carboxamido]succinate ⇌ 5-Amino-1-(5-Phospho-D-ribosyl)imidazole-4-carboxamide + Fumarate in the cytosol. Adenylosuccinate lyase (EC 4.3.2.2), encoded by WP_053173678.1.
- N6-(1,2-Dicarboxyethyl)-AMP ⇌ AMP + Fumarate in the cytosol. Adenylsuccinate lyase (EC 4.3.2.2), encoded by WP_053173678.1.
- L-Aspartate + GTP + IMP → N6-(1,2-Dicarboxyethyl)-AMP + GDP + 2 H+ + Phosphate in the cytosol. Adenylosuccinate synthase (EC 6.3.4.4), encoded by WP_053176468.1.
- GMP + 2 H+ + NADPH → IMP + NADP+ + Ammonium in the cytosol. GMP reductase (EC 1.7.1.7), encoded by WP_053174131.1.
- H2O + IMP + NAD+ → H+ + NADH + Xanthosine 5'-phosphate in the cytosol. IMP dehydrogenase (EC 1.1.1.205), encoded by WP_053169490.1 or WP_053171428.1 or WP_053176237.1.
- ATP + Ammonium + Xanthosine 5'-phosphate → AMP + GMP + 2 H+ + Diphosphate in the cytosol. GMP synthase (EC 6.3.5.2), encoded by WP_053169663.1.
- ATP + L-Glutamine + H2O + Xanthosine 5'-phosphate → AMP + L-Glutamate + GMP + 2 H+ + Diphosphate in the cytosol. GMP synthase (EC 6.3.5.2), encoded by WP_053169663.1 or WP_053176232.1.

Subsystem: Purine and Pyrimidine Biosynthesis